UDP-N-acetyl-alpha-D-glucosamine biosynthesis in Anaerobiospirillum thomasii

Class: Nucleotide-sugar biosynthesis. Proteins placed by automatic annotation (unreviewed entries).

Sub-pathway: UDP-N-acetyl-alpha-D-glucosamine from N-acetyl-alpha-D-glucosamine 1-phosphate
Step 1 of 1: UDP-N-acetylglucosamine diphosphorylase (EC 2.7.7.23); glucosamine-1-phosphate N-acetyltransferase (EC 2.3.1.157). Genes: glmU (NCTC13093_00591, A0A2X0WFT3)
  N-acetyl-alpha-D-glucosamine 1-phosphate + UTP + H(+) = UDP-N-acetyl-alpha-D-glucosamine + diphosphate [RHEA:13509]
  alpha-D-glucosamine 1-phosphate + acetyl-CoA = N-acetyl-alpha-D-glucosamine 1-phosphate + CoA + H(+) [RHEA:13725]
